N-acetylmuramate degradation in Thermoflavimicrobium daqui

Class: Amino-sugar metabolism. Proteins placed by automatic annotation (unreviewed entries).

Member: N-acetylmuramic acid 6-phosphate etherase (EC 4.2.1.126). Genes: murQ (DL897_09660, A0A364K5C3)
  N-acetyl-D-muramate 6-phosphate + H2O = N-acetyl-D-glucosamine 6-phosphate + (R)-lactate [RHEA:26410]
